AGORA2 Butyrivibrio fibrisolvens 16 4: Aminosugar metabolism
Organism: Butyrivibrio fibrisolvens 16 4
12 reactions and 13 genes.

reaction | equation | compartment | EC | gene rule | PMID
Hexosaminidase | N,N-diacetylchitobiose + H2O ⇌ 2 N-acetyl-D-glucosamine | cytosol | 3.2.1.52 | 657324.3.peg.1716 | -
N-Acetylglucosamine 2-Epimerase | N-acetyl-D-glucosamine ⇌ N-acetyl-D-mannosamine | cytosol | 5.1.3.8 | 657324.3.peg.731 | -
N-acetylneuraminate synthase | N-acetyl-D-mannosamine + H2O + Phosphoenolpyruvate → N-acetylneuraminate + phosphate | cytosol | 2.5.1.56, 4.1.3.19 | 657324.3.peg.2557 | -
CMP Sialic Acid Synthase | N-acetylneuraminate + CTP → CMP-N-acetyl-beta-neuraminate(2-) + Diphosphate | cytosol | 2.7.7.43 | 657324.3.peg.2556 or 657324.3.peg.2892 | -
UDP-N-acetyl-D-glucosamine 2-epimerase (Hydrolysis) | H2O + UDP-N-acetyl-alpha-D-glucosamine(2-) ⇌ N-acetyl-D-mannosamine + H+ + UDP | cytosol | 3.2.1.183, 5.1.3.14, 5.1.3.7 | 657324.3.peg.2441 | -
Glutamine-Fructose-6-Phosphate Transaminase | D-Fructose 6-phosphate + L-glutamine → D-Glucosamine 6-phosphate + L-glutamate | cytosol | 2.6.1.16 | 657324.3.2408.peg | -
UDP-N-Acetylglucosamine Diphosphorylase | N-Acetyl-D-glucosamine 1-phosphate + H+ + UTP → Diphosphate + UDP-N-acetyl-alpha-D-glucosamine(2-) | cytosol | 2.7.7.23 | 657324.3.1484_4_5.peg | -
UDP-N-acetylglucosamine 2-epimerase | UDP-N-acetyl-alpha-D-glucosamine(2-) ⇌ UDP-N-acetyl-D-mannosamine | cytosol | 5.1.3.14 | 657324.3.peg.2441 | -
beta-1,4-N-acetylmannosaminyltransferase | UDP-N-acetyl-D-mannosamine + Undecaprenyl diphospho N-acetyl-glucosamine ⇌ N-Acetyl-beta-D-mannosaminyl-1,4-N-acetyl-D- glucosaminyldiphosphoundecaprenol + H+ + UDP | cytosol | 2.4.1.187 | - | -
UDP-N-Acetylglucosamine 4-Epimerase | UDP-N-acetyl-alpha-D-glucosamine(2-) ⇌ UDP-N-acetyl-D-galactosamine(2-) | cytosol | 5.1.3.7 | 657324.3.peg.1856 or 657324.3.peg.2547 or 657324.3.peg.2562 | -
UDP-N-acetylglucosamine 1-carboxyvinyltransferase (EC 2.5.1.7) | Phosphoenolpyruvate + UDP-N-acetyl-alpha-D-glucosamine(2-) ⇌ phosphate + UDP-N-acetyl-3-O-(1-carboxyvinyl)-D-glucosamine | cytosol | 2.5.1.7 | 657324.3.peg.473 | -
UDPgalactopyranose mutase | UDP-D-galactose(2-) → UDP-D-galacto-1,4-furanose | cytosol | 5.4.99.9 | 657324.3.peg.2575 | -

Genes: 657324.3.peg.731, 657324.3.peg.2557, 657324.3.peg.1716, 657324.3.peg.2556, 657324.3.peg.2892, 657324.3.2408.peg, 657324.3.peg.2441, 657324.3.peg.1856, 657324.3.peg.2547, 657324.3.peg.2562, 657324.3.peg.473, 657324.3.1484_4_5.peg, 657324.3.peg.2575